Ligand: tcn2
Organism: Danio rerio

Receptors in cell-cell communication lists:
- cubn: listed by ConnectomeDB2025; inferred from the human pair; PMID 9572993
- lrp2a: listed by ConnectomeDB2025; inferred from the human pair; PMID 8710919
- lrp8: listed by ConnectomeDB2025; inferred from the human pair; PMID 27411955